Ligand: AMBN
Organism: Macaca mulatta

Receptors in cell-cell communication lists:
- CD63: listed by ConnectomeDB2025; inferred from the human pair; PMID 17708745, 21149578